A KEGG organism pathway
Organism: Peterkaempfera bronchialis (Prokaryotes > Bacteria > Actinomycetota > Peterkaempfera)
Genes are placed on KEGG's reference pathway by orthology. The organism may not use every step.

Reactions:
Perillyl aldehyde => Perillic acid. Perillyl aldehyde + H2O + NAD+ <=> Perillic acid + NADH + H+ (R06366, EC 1.2.1.3). Catalysed by aldehyde dehydrogenase (NAD+): C7M71_011010, C7M71_029985.
(R)-Limonene => Limonene-1,2-epoxide. (R)-Limonene + NADH + Oxygen + H+ <=> Limonene-1,2-epoxide + NAD+ + H2O (R06398, EC 1.14.13.107). Catalysed by limonene 1,2-monooxygenase: C7M71_007320.
(S)-Limonene => (4S)-Limonene-1,2-epoxide. (S)-Limonene + NADH + H+ + Oxygen <=> (4S)-Limonene-1,2-epoxide + NAD+ + H2O (R09385, EC 1.14.13.107). Catalysed by limonene 1,2-monooxygenase: C7M71_007320.
(S)-Limonene => (4S)-Limonene-1,2-epoxide. (S)-Limonene + NADPH + Oxygen + H+ <=> (4S)-Limonene-1,2-epoxide + NADP+ + H2O (R09389, EC 1.14.13.107). Catalysed by limonene 1,2-monooxygenase: C7M71_007320.
(R)-Limonene => Limonene-1,2-epoxide. (R)-Limonene + NADPH + Oxygen + H+ <=> Limonene-1,2-epoxide + NADP+ + H2O (R09393, EC 1.14.13.107). Catalysed by limonene 1,2-monooxygenase: C7M71_007320.

This pathway is Limonene and pinene degradation - Peterkaempfera bronchialis.
KEGG pathway stri00903
Class: Metabolism > Metabolism of terpenoids and polyketides
